# Folate biosynthesis - Musicola paradisiaca
KEGG pathway dda00790
Organism: Musicola paradisiaca (Prokaryotes > Bacteria > Enterobacteria > Musicola)
Derived from the reference map by orthology, which does not show that the pathway is active here.
Class: Metabolism > Metabolism of cofactors and vitamins

[Tetrahydrofolate biosynthesis, GTP => THF (module M00126, complete in this genome)]
(1) GTP => Formamidopyrimidine nucleoside triphosphate. GTP + H2O <=> Formamidopyrimidine nucleoside triphosphate (R00428, EC 3.5.4.16). Catalysed by GTP cyclohydrolase IA: Dd703_2306.
(2) Formamidopyrimidine nucleoside triphosphate => 2,5-Diaminopyrimidine nucleoside triphosphate. Formamidopyrimidine nucleoside triphosphate + H2O <=> 2,5-Diaminopyrimidine nucleoside triphosphate + Formate (R05046, EC 3.5.4.16). Catalysed by GTP cyclohydrolase IA: Dd703_2306.
(3) 2,5-Diaminopyrimidine nucleoside triphosphate <=> 2,5-Diamino-6-(5'-triphosphoryl-3',4'-trihydroxy-2'-oxopentyl)-amino-4-oxopyrimidine (R05048, EC 3.5.4.16). Catalysed by GTP cyclohydrolase IA: Dd703_2306.
(4) 2,5-Diamino-6-(5'-triphosphoryl-3',4'-trihydroxy-2'-oxopentyl)-amino-4-oxopyrimidine => 7,8-Dihydroneopterin 3'-triphosphate. 7,8-Dihydroneopterin 3'-triphosphate + H2O <=> 2,5-Diamino-6-(5'-triphosphoryl-3',4'-trihydroxy-2'-oxopentyl)-amino-4-oxopyrimidine (R04639, EC 3.5.4.16). Catalysed by GTP cyclohydrolase IA: Dd703_2306.
(5) 7,8-Dihydroneopterin 3'-triphosphate => Dihydroneopterin phosphate. 7,8-Dihydroneopterin 3'-triphosphate + H2O <=> Dihydroneopterin phosphate + Diphosphate (R04638, EC 3.6.1.67). Catalysed by dihydroneopterin triphosphate diphosphatase: Dd703_0969, Dd703_2159.
(6) Dihydroneopterin phosphate => 7,8-Dihydroneopterin. Reaction R04621. No gene is listed for this step.
* Alternative to steps 5-6: 7,8-Dihydroneopterin 3'-triphosphate => 7,8-Dihydroneopterin. 7,8-Dihydroneopterin 3'-triphosphate + 3 H2O <=> 7,8-Dihydroneopterin + 3 Orthophosphate (R04620, EC 3.1.3.1). Catalysed by alkaline phosphatase: Dd703_3809.
(7) 7,8-Dihydroneopterin => 6-(Hydroxymethyl)-7,8-dihydropterin. 7,8-Dihydroneopterin <=> Glycolaldehyde + 6-(Hydroxymethyl)-7,8-dihydropterin (R03504, EC 4.1.2.25). Catalysed by 7,8-dihydroneopterin aldolase/epimerase/oxygenase: Dd703_0828.
(8) 6-(Hydroxymethyl)-7,8-dihydropterin => 6-Hydroxymethyl-7,8-dihydropterin diphosphate. ATP + 6-(Hydroxymethyl)-7,8-dihydropterin <=> AMP + 6-Hydroxymethyl-7,8-dihydropterin diphosphate (R03503, EC 2.7.6.3). Catalysed by 2-amino-4-hydroxy-6-hydroxymethyldihydropteridine diphosphokinase: Dd703_2822.
(9) From the product of step 7: 6-(Hydroxymethyl)-7,8-dihydropterin => Dihydropteroate. 6-(Hydroxymethyl)-7,8-dihydropterin + 4-Aminobenzoate <=> Dihydropteroate + H2O (R03066, EC 2.5.1.15). Catalysed by dihydropteroate synthase: Dd703_3351.
(10) From the product of step 8: 6-Hydroxymethyl-7,8-dihydropterin diphosphate => Dihydropteroate. 6-Hydroxymethyl-7,8-dihydropterin diphosphate + 4-Aminobenzoate <=> Diphosphate + Dihydropteroate (R03067, EC 2.5.1.15). Catalysed by dihydropteroate synthase: Dd703_3351.
(11) Dihydropteroate => Dihydrofolate. ATP + Dihydropteroate + L-Glutamate <=> ADP + Orthophosphate + Dihydrofolate (R02237, EC 6.3.2.12, 6.3.2.17). Catalysed by dihydrofolate synthase / folylpolyglutamate synthase: Dd703_2573.
(12) Dihydrofolate <=> Tetrahydrofolate. Tetrahydrofolate + NAD+ <=> Dihydrofolate + NADH + H+ (R00936, EC 1.5.1.3). Catalysed by dihydrofolate reductase: Dd703_0599. Alternatively: Tetrahydrofolate + NADP+ <=> Dihydrofolate + NADPH + H+ (R00939, EC 1.5.1.3). Catalysed by dihydrofolate reductase: Dd703_0599.

[PreQ1 biosynthesis, GTP => 7-Aminomethyl-7-deazaguanine (module M00988, complete in this genome)]
(1) GTP => Formamidopyrimidine nucleoside triphosphate. Reaction R00428 (Dd703_2306), as in step 1 of module M00126.
(2) Formamidopyrimidine nucleoside triphosphate => 2,5-Diaminopyrimidine nucleoside triphosphate. Reaction R05046 (Dd703_2306), as in step 2 of module M00126.
(3) 2,5-Diaminopyrimidine nucleoside triphosphate => 2,5-Diamino-6-(5'-triphosphoryl-3',4'-trihydroxy-2'-oxopentyl)-amino-4-oxopyrimidine. Reaction R05048 (Dd703_2306), as in step 3 of module M00126.
(4) 2,5-Diamino-6-(5'-triphosphoryl-3',4'-trihydroxy-2'-oxopentyl)-amino-4-oxopyrimidine => 7,8-Dihydroneopterin 3'-triphosphate. Reaction R04639 (Dd703_2306), as in step 4 of module M00126.
(5) 7,8-Dihydroneopterin 3'-triphosphate => 6-Carboxy-5,6,7,8-tetrahydropterin. 7,8-Dihydroneopterin 3'-triphosphate + H2O <=> 6-Carboxy-5,6,7,8-tetrahydropterin + Acetaldehyde + Triphosphate (R09959, EC 4.1.2.50). Catalysed by 6-pyruvoyltetrahydropterin/6-carboxytetrahydropterin synthase: Dd703_0857.
(6) 6-Carboxy-5,6,7,8-tetrahydropterin => 7-Carboxy-7-carbaguanine. 6-Carboxy-5,6,7,8-tetrahydropterin <=> 7-Carboxy-7-carbaguanine + Ammonia (R10002, EC 4.3.99.3). Catalysed by 7-carboxy-7-deazaguanine synthase: Dd703_0856.
(7) 7-Carboxy-7-carbaguanine => 7-Cyano-7-carbaguanine. 2 ATP + Ammonia + 7-Carboxy-7-carbaguanine <=> 2 AMP + 2 Diphosphate + 7-Cyano-7-carbaguanine (R09978, EC 6.3.4.20). Catalysed by 7-cyano-7-deazaguanine synthase: Dd703_2870.
(8) 7-Cyano-7-carbaguanine => 7-Aminomethyl-7-carbaguanine. 7-Aminomethyl-7-carbaguanine + 2 NADP+ <=> 7-Cyano-7-carbaguanine + 2 NADPH + 2 H+ (R07605, EC 1.7.1.13). Catalysed by 7-cyano-7-deazaguanine reductase: Dd703_3164.

[Further reactions]
* GTP => 2,5-Diamino-6-(5-phospho-D-ribosylamino)pyrimidin-4(3H)-one. GTP + 4 H2O <=> Formate + 2,5-Diamino-6-(5-phospho-D-ribosylamino)pyrimidin-4(3H)-one + 2 Orthophosphate (R00425, EC 3.5.4.25). Catalysed by GTP cyclohydrolase II: Dd703_1699.
* 7,8-Dihydroneopterin 3'-triphosphate => 6-Pyruvoyltetrahydropterin. 7,8-Dihydroneopterin 3'-triphosphate <=> 6-Pyruvoyltetrahydropterin + Triphosphate (R04286, EC 4.2.3.12). Catalysed by 6-pyruvoyltetrahydropterin/6-carboxytetrahydropterin synthase: Dd703_0857.
* GTP => (8S)-3',8-Cyclo-7,8-dihydroguanosine 5'-triphosphate. GTP + S-Adenosyl-L-methionine + Reduced acceptor <=> (8S)-3',8-Cyclo-7,8-dihydroguanosine 5'-triphosphate + 5'-Deoxyadenosine + L-Methionine + Acceptor (R09394, EC 4.1.99.22). Catalysed by GTP 3',8-cyclase: Dd703_2435.
* (8S)-3',8-Cyclo-7,8-dihydroguanosine 5'-triphosphate => Precursor Z. (8S)-3',8-Cyclo-7,8-dihydroguanosine 5'-triphosphate + H2O <=> Precursor Z + Diphosphate (R11372, EC 4.6.1.17). Catalysed by cyclic pyranopterin monophosphate synthase: Dd703_2433.
* 7,8-Dihydroneopterin => 7,8-Dihydroxanthopterin. 7,8-Dihydroneopterin + Oxygen <=> 7,8-Dihydroxanthopterin + Formate + Glycolaldehyde (R11037, EC 1.13.11.81). Catalysed by 7,8-dihydroneopterin aldolase/epimerase/oxygenase: Dd703_0828.
* 7,8-Dihydroneopterin <=> 7,8-Dihydromonapterin (R11073, EC 5.1.99.8). Catalysed by 7,8-dihydroneopterin aldolase/epimerase/oxygenase: Dd703_0828.
* Dihydrofolate <=> Folate. Dihydrofolate + NAD+ <=> Folate + NADH + H+ (R02235, EC 1.5.1.3). Catalysed by dihydrofolate reductase: Dd703_0599.
* Folate => Tetrahydrofolate. Tetrahydrofolate + 2 NAD+ <=> Folate + 2 NADH + 2 H+ (R00937, EC 1.5.1.3). Catalysed by dihydrofolate reductase: Dd703_0599.
* Tetrahydrofolate <=> THF-L-glutamate. ATP + Tetrahydrofolate + L-Glutamate <=> ADP + Orthophosphate + THF-L-glutamate (R00942, EC 6.3.2.17). Catalysed by dihydrofolate synthase / folylpolyglutamate synthase: Dd703_2573.
* Folate => Tetrahydrofolate. Tetrahydrofolate + 2 NADP+ <=> Folate + 2 NADPH + 2 H+ (R00940, EC 1.5.1.3). Catalysed by dihydrofolate reductase: Dd703_0599.
* Dihydrofolate <=> Folate. Dihydrofolate + NADP+ <=> Folate + NADPH + H+ (R02236, EC 1.5.1.3). Catalysed by dihydrofolate reductase: Dd703_0599.
* 7,8-Dihydrobiopterin => Tetrahydrobiopterin. Tetrahydrobiopterin + NADP+ <=> 7,8-Dihydrobiopterin + NADPH + H+ (R11765, EC 1.5.1.3). Catalysed by dihydrofolate reductase: Dd703_0599.
* Chorismate => 4-Amino-4-deoxychorismate. Chorismate + L-Glutamine <=> 4-Amino-4-deoxychorismate + L-Glutamate (R01716, EC 2.6.1.85). Catalysed by para-aminobenzoate synthetase component II: Dd703_0367; para-aminobenzoate synthetase component I: Dd703_2017.
* 4-Amino-4-deoxychorismate => 4-Aminobenzoate. 4-Amino-4-deoxychorismate <=> 4-Aminobenzoate + Pyruvate (R05553, EC 4.1.3.38). Catalysed by 4-amino-4-deoxychorismate lyase: Dd703_1590.
* THF-polyglutamate <=> THF-polyglutamate. ATP + THF-polyglutamate(n) + L-Glutamate <=> ADP + Orthophosphate + THF-polyglutamate(n+1) (R04241, EC 6.3.2.17). Catalysed by dihydrofolate synthase / folylpolyglutamate synthase: Dd703_2573.

[Compounds on the reference map, across all species]
GTP; Tetrahydrofolate; 5-Phospho-alpha-D-ribose 1-diphosphate; 4-Hydroxybenzoate; Chorismate; Glycolaldehyde; Dihydrobiopterin; Tetrahydrobiopterin; Dihydrofolate; Folate; 4-Aminobenzoate; Sepiapterin; Dihydropteroate; 5,6,7,8-Tetrahydromethanopterin; 6-(Hydroxymethyl)-7,8-dihydropterin; 2,5-Diamino-6-(5-phospho-D-ribosylamino)pyrimidin-4(3H)-one; Pyrimidodiazepine; 7,8-Dihydrobiopterin; THF-polyglutamate; 6-Pyruvoyltetrahydropterin; 6-Lactoyl-5,6,7,8-tetrahydropterin; 6-Hydroxymethyl-7,8-dihydropterin diphosphate; 7,8-Dihydroneopterin; 7,8-Dihydroneopterin 3'-triphosphate; Formamidopyrimidine nucleoside triphosphate; 2,5-Diaminopyrimidine nucleoside triphosphate; Molybdopterin; Dihydroneopterin phosphate; Neopterin; 7,8-Dihydromethanopterin; 2,5-Diamino-6-(5'-triphosphoryl-3',4'-trihydroxy-2'-oxopentyl)-amino-4-oxopyrimidine; Biopterin; THF-L-glutamate; 4-Amino-4-deoxychorismate; 4a-Hydroxytetrahydrobiopterin; 7-Cyano-7-carbaguanine; 7-Aminomethyl-7-carbaguanine; Molybdoenzyme molybdenum cofactor; Precursor Z; Tetrahydrosarcinapterin; Adenylated molybdopterin; Guanylyl molybdenum cofactor; 6-Carboxy-5,6,7,8-tetrahydropterin; 7-Carboxy-7-carbaguanine; L-threo-Tetrahydrobiopterin; 4-(beta-D-Ribofuranosyl)aniline 5'-phosphate; N-[(7,8-Dihydropterin-6-yl)methyl]-4-(beta-D-ribofuranosyl)aniline 5'-phosphate; 7,8-Dihydroneopterin 2'-phosphate; 7,8-Dihydroneopterin 2',3'-cyclic phosphate; 5,6,7,8-Tetrahydromonapterin; 7,8-Dihydromonapterin; 7,8-Dihydroxanthopterin; 7,8-Dihydromonapterin 3'-triphosphate; 4-(beta-D-Ribofuranosyl)phenol 5'-phosphate; (8S)-3',8-Cyclo-7,8-dihydroguanosine 5'-triphosphate; Cytidylyl molybdenum cofactor; Thio-molybdenum cofactor; 6-(1'-Hydroxy-2'-oxopropyl)-tetrahydropterin

[Modules complete in this genome]
* Tetrahydrofolate biosynthesis, GTP => THF (M00126)
* Molybdenum cofactor biosynthesis, GTP => molybdenum cofactor (M00880)
* PreQ1 biosynthesis, GTP => 7-Aminomethyl-7-deazaguanine (M00988)

[Related pathways]
* Purine metabolism; Benzoate degradation; Phenylalanine, tyrosine and tryptophan biosynthesis; One carbon pool by folate; Methane metabolism
